# Flagellar assembly - Vagococcus fluvialis
KEGG pathway vfv02040
Organism: Vagococcus fluvialis (Prokaryotes > Bacteria > Bacilli > Vagococcus)
Genes are placed on KEGG's reference pathway by orthology. The organism may not use every step.
Class: Cellular Processes > Cell motility

Genes
  rpoD (K5K99_09590): RNA polymerase sigma factor RpoD [K03086]
  K5K99_12470: RNA polymerase factor sigma-54 [K03092]
